Aromatic Compound degradation in Anaerobacillus arseniciselenatis DSM 15340
Subsystem of EMBL GEMs Anaerobacillus arseniciselenatis DSM 15340, a genome-scale metabolic model of Anaerobacillus arseniciselenatis DSM 15340. It holds 11 reactions and 1 gene.
The model file names no subsystems; reactions are grouped by the subsystem or pathway that their identifiers have in BiGG, VMH, KEGG or MetaCyc, so a group may be only a fragment of its pathway.

reaction | equation | compartment | EC | gene rule | PMID
Benzaldehyde dehydrogenase | H2O + Nicotinamide adenine dinucleotide + Benzaldehyde => 2 H+ + Nicotinamide adenine dinucleotide - reduced + Benzoate | cytosol | 1.2.1.29 | WP_071311505.1 | -
Succinyl:benzoate CoA transferase | 4 H+ + Succinyl-CoA + Benzoate <=> Succinate + Benzoyl-CoA | cytosol | - | - | -
Benzoylsuccinyl-CoA thiolase | Coenzyme A + 4 H+ + O-Succinylbenzoyl-CoA <=> Succinyl-CoA + Benzoyl-CoA | cytosol | - | - | -
Benzylsuccinate CoA-transferase | Succinyl-CoA + Benzylsuccinate <=> Succinate + Benzylsuccinyl-CoA | cytosol | 2.8.3.15 | - | -
Benzylsuccinyl-CoA dehydrogenase | Flavin adenine dinucleotide reduced + E-Phenylitaconyl-CoA => Flavin adenine dinucleotide oxidized + Benzylsuccinyl-CoA | cytosol | - | - | -
Benzylsuccinate synthase | Fumarate + Toluene <=> Benzylsuccinate | cytosol | 4.1.99.11 | - | -
P-cresol transport vis diffusion (extra-organism to periplasm) | P-Cresol [periplasm] <=> P-Cresol [extracellular space] | several | - | - | -
P-cresol methylhydroxylase (membrane bound, enzyme) | H2O + P-Cresol + 2 Periplasmic cytochromes c type oxidized => 2 H+ + 4-Hydroxy-benzyl alcohol + 2 Periplasmic cytochromes c type - reduced | periplasm | - | - | -
Phenylitaconyl-CoA hydratase | H2O + E-Phenylitaconyl-CoA <=> (Hydroxymethylphenyl)succinyl-CoA | cytosol | 4.2.1.- | - | -
2-[hydroxy(phenyl)methyl]-succinyl-CoA dehydrogenase | Nicotinamide adenine dinucleotide + (Hydroxymethylphenyl)succinyl-CoA <=> H+ + Nicotinamide adenine dinucleotide - reduced + O-Succinylbenzoyl-CoA | cytosol | - | - | -
VNDH 2 | H2O + Nicotinamide adenine dinucleotide + 4-Hydroxybenzaldehyde => 4-Hydroxybenzoate + 2 H+ + Nicotinamide adenine dinucleotide - reduced | cytosol | 1.2.1.64 | WP_071311505.1 | -